CTP biosynthesis via salvage pathway in Enterococcus ureasiticus

Class: Pyrimidine metabolism. Proteins placed by automatic annotation (unreviewed entries).

Sub-pathway: CTP from cytidine
Step 1 of 3: uridine/cytidine kinase (EC 2.7.1.48). Genes: udk (BCR21_10300, A0A1E5GG74)
  cytidine + ATP = CMP + ADP + H(+) [RHEA:24674]
  uridine + ATP = UMP + ADP + H(+) [RHEA:16825]
